Regulon: LOC_Os05g41760 targets (part 5 of 9)
Species: Oryza sativa Japonica Group
Database: PlantRegMap

Genes with the motif in their promoter, continued:
LOC_Os05g27920, LOC_Os05g27940, LOC_Os05g27950, LOC_Os05g27960, LOC_Os05g27980, LOC_Os05g28020, LOC_Os05g28050, LOC_Os05g28060, LOC_Os05g28090, LOC_Os05g28140, LOC_Os05g28190, LOC_Os05g28280, LOC_Os05g28320, LOC_Os05g28350, LOC_Os05g28450, LOC_Os05g28460, LOC_Os05g28500, LOC_Os05g28530, LOC_Os05g28590, LOC_Os05g28720, LOC_Os05g28750, LOC_Os05g28760, LOC_Os05g28820, LOC_Os05g28830, LOC_Os05g28860,
LOC_Os05g28940, LOC_Os05g28970, LOC_Os05g29080, LOC_Os05g29090, LOC_Os05g29150, LOC_Os05g29170, LOC_Os05g29730, LOC_Os05g29829, LOC_Os05g29940, LOC_Os05g29974, LOC_Os05g30030, LOC_Os05g30080, LOC_Os05g30110, LOC_Os05g30130, LOC_Os05g30140, LOC_Os05g30160, LOC_Os05g30190, LOC_Os05g30220, LOC_Os05g30240, LOC_Os05g30310, LOC_Os05g30340, LOC_Os05g30430, LOC_Os05g30440, LOC_Os05g30500, LOC_Os05g30510,
LOC_Os05g30530, LOC_Os05g30590, LOC_Os05g30600, LOC_Os05g30650, LOC_Os05g30695, LOC_Os05g30760, LOC_Os05g30790, LOC_Os05g30810, LOC_Os05g30820, LOC_Os05g30830, LOC_Os05g30840, LOC_Os05g30860, LOC_Os05g30880, LOC_Os05g30890, LOC_Os05g30900, LOC_Os05g30920, LOC_Os05g30990, LOC_Os05g31080, LOC_Os05g31100, LOC_Os05g31160, LOC_Os05g31170, LOC_Os05g31210, LOC_Os05g31290, LOC_Os05g31380, LOC_Os05g31420,
LOC_Os05g31460, LOC_Os05g31480, LOC_Os05g31530, LOC_Os05g31560, LOC_Os05g31600, LOC_Os05g31680, LOC_Os05g31690, LOC_Os05g31700, LOC_Os05g31730, LOC_Os05g31744, LOC_Os05g31760, LOC_Os05g31780, LOC_Os05g31785, LOC_Os05g31800, LOC_Os05g31840, LOC_Os05g31920, LOC_Os05g32020, LOC_Os05g32070, LOC_Os05g32100, LOC_Os05g32120, LOC_Os05g32180, LOC_Os05g32190, LOC_Os05g32230, LOC_Os05g32270, LOC_Os05g32280,
LOC_Os05g32290, LOC_Os05g32310, LOC_Os05g32330, LOC_Os05g32410, LOC_Os05g32420, LOC_Os05g32430, LOC_Os05g32470, LOC_Os05g32480, LOC_Os05g32530, LOC_Os05g32560, LOC_Os05g32600, LOC_Os05g32610, LOC_Os05g32630, LOC_Os05g32640, LOC_Os05g32670, LOC_Os05g32690, LOC_Os05g32710, LOC_Os05g32720, LOC_Os05g32730, LOC_Os05g32830, LOC_Os05g32840, LOC_Os05g32910, LOC_Os05g32930, LOC_Os05g32940, LOC_Os05g32980,
LOC_Os05g33010, LOC_Os05g33020, LOC_Os05g33130, LOC_Os05g33190, LOC_Os05g33200, LOC_Os05g33230, LOC_Os05g33240, LOC_Os05g33260, LOC_Os05g33290, LOC_Os05g33300, LOC_Os05g33440, LOC_Os05g33460, LOC_Os05g33470, LOC_Os05g33480, LOC_Os05g33514, LOC_Os05g33580, LOC_Os05g33590, LOC_Os05g33644, LOC_Os05g33660, LOC_Os05g33670, LOC_Os05g33680, LOC_Os05g33700, LOC_Os05g33720, LOC_Os05g33760, LOC_Os05g33770,
LOC_Os05g33820, LOC_Os05g33830, LOC_Os05g33880, LOC_Os05g33900, LOC_Os05g33920, LOC_Os05g34020, LOC_Os05g34040, LOC_Os05g34060, LOC_Os05g34070, LOC_Os05g34140, LOC_Os05g34190, LOC_Os05g34230, LOC_Os05g34280, LOC_Os05g34290, LOC_Os05g34340, LOC_Os05g34390, LOC_Os05g34470, LOC_Os05g34490, LOC_Os05g34500, LOC_Os05g34530, LOC_Os05g34550, LOC_Os05g34570, LOC_Os05g34600, LOC_Os05g34640, LOC_Os05g34660,
LOC_Os05g34730, LOC_Os05g34770, LOC_Os05g34800, LOC_Os05g34810, LOC_Os05g34900, LOC_Os05g34910, LOC_Os05g34914, LOC_Os05g34970, LOC_Os05g35070, LOC_Os05g35080, LOC_Os05g35160, LOC_Os05g35170, LOC_Os05g35274, LOC_Os05g35300, LOC_Os05g35350, LOC_Os05g35360, LOC_Os05g35370, LOC_Os05g35420, LOC_Os05g35430, LOC_Os05g35440, LOC_Os05g35444, LOC_Os05g35490, LOC_Os05g35530, LOC_Os05g35540, LOC_Os05g35550,
LOC_Os05g35560, LOC_Os05g35580, LOC_Os05g35594, LOC_Os05g35620, LOC_Os05g35630, LOC_Os05g35700, LOC_Os05g35770, LOC_Os05g35780, LOC_Os05g35800, LOC_Os05g35820, LOC_Os05g35830, LOC_Os05g35860, LOC_Os05g35870, LOC_Os05g35920, LOC_Os05g35950, LOC_Os05g35980, LOC_Os05g36020, LOC_Os05g36030, LOC_Os05g36050, LOC_Os05g36150, LOC_Os05g36230, LOC_Os05g36320, LOC_Os05g36380, LOC_Os05g36900, LOC_Os05g36940,
LOC_Os05g36960, LOC_Os05g36994, LOC_Os05g37050, LOC_Os05g37090, LOC_Os05g37110, LOC_Os05g37140, LOC_Os05g37160, LOC_Os05g37225, LOC_Os05g37320, LOC_Os05g37330, LOC_Os05g37340, LOC_Os05g37480, LOC_Os05g37490, LOC_Os05g37500, LOC_Os05g37510, LOC_Os05g37530, LOC_Os05g37540, LOC_Os05g37610, LOC_Os05g37650, LOC_Os05g37720, LOC_Os05g37780, LOC_Os05g37860, LOC_Os05g37884, LOC_Os05g37910, LOC_Os05g37940,
LOC_Os05g37980, LOC_Os05g38000, LOC_Os05g38020, LOC_Os05g38040, LOC_Os05g38130, LOC_Os05g38190, LOC_Os05g38210, LOC_Os05g38219, LOC_Os05g38280, LOC_Os05g38300, LOC_Os05g38320, LOC_Os05g38330, LOC_Os05g38390, LOC_Os05g38400, LOC_Os05g38440, LOC_Os05g38470, LOC_Os05g38490, LOC_Os05g38520, LOC_Os05g38580, LOC_Os05g38600, LOC_Os05g38620, LOC_Os05g38670, LOC_Os05g38680, LOC_Os05g38690, LOC_Os05g38720,
LOC_Os05g38750, LOC_Os05g38780, LOC_Os05g38790, LOC_Os05g38800, LOC_Os05g38810, LOC_Os05g38820, LOC_Os05g38850, LOC_Os05g38860, LOC_Os05g38870, LOC_Os05g39100, LOC_Os05g39160, LOC_Os05g39170, LOC_Os05g39360, LOC_Os05g39370, LOC_Os05g39374, LOC_Os05g39390, LOC_Os05g39400, LOC_Os05g39500, LOC_Os05g39530, LOC_Os05g39580, LOC_Os05g39650, LOC_Os05g39750, LOC_Os05g39840, LOC_Os05g39960, LOC_Os05g39970,
LOC_Os05g39980, LOC_Os05g40000, LOC_Os05g40030, LOC_Os05g40040, LOC_Os05g40050, LOC_Os05g40110, LOC_Os05g40120, LOC_Os05g40130, LOC_Os05g40230, LOC_Os05g40285, LOC_Os05g40290, LOC_Os05g40300, LOC_Os05g40330, LOC_Os05g40520, LOC_Os05g40560, LOC_Os05g40570, LOC_Os05g40580, LOC_Os05g40590, LOC_Os05g40620, LOC_Os05g40640, LOC_Os05g40650, LOC_Os05g40720, LOC_Os05g40730, LOC_Os05g40740, LOC_Os05g40750,
LOC_Os05g40770, LOC_Os05g40800, LOC_Os05g40820, LOC_Os05g40840, LOC_Os05g40900, LOC_Os05g40990, LOC_Os05g41080, LOC_Os05g41100, LOC_Os05g41110, LOC_Os05g41120, LOC_Os05g41130, LOC_Os05g41166, LOC_Os05g41180, LOC_Os05g41250, LOC_Os05g41270, LOC_Os05g41380, LOC_Os05g41400, LOC_Os05g41430, LOC_Os05g41440, LOC_Os05g41490, LOC_Os05g41530, LOC_Os05g41570, LOC_Os05g41580, LOC_Os05g41590, LOC_Os05g41670,
LOC_Os05g41710, LOC_Os05g41730, LOC_Os05g41780, LOC_Os05g41790, LOC_Os05g41795, LOC_Os05g41800, LOC_Os05g41820, LOC_Os05g41830, LOC_Os05g41880, LOC_Os05g41910, LOC_Os05g41940, LOC_Os05g41950, LOC_Os05g41960, LOC_Os05g41980, LOC_Os05g42010, LOC_Os05g42080, LOC_Os05g42110, LOC_Os05g42120, LOC_Os05g42140, LOC_Os05g42170, LOC_Os05g42200, LOC_Os05g42230, LOC_Os05g42240, LOC_Os05g42270, LOC_Os05g42340,
LOC_Os05g42360, LOC_Os05g42370, LOC_Os05g42380, LOC_Os05g42424, LOC_Os05g42428, LOC_Os05g42436, LOC_Os05g42940, LOC_Os05g42980, LOC_Os05g43050, LOC_Os05g43060, LOC_Os05g43070, LOC_Os05g43130, LOC_Os05g43210, LOC_Os05g43220, LOC_Os05g43240, LOC_Os05g43280, LOC_Os05g43330, LOC_Os05g43440, LOC_Os05g43590, LOC_Os05g43610, LOC_Os05g43640, LOC_Os05g43650, LOC_Os05g43670, LOC_Os05g43690, LOC_Os05g43720,
LOC_Os05g43800, LOC_Os05g43810, LOC_Os05g43860, LOC_Os05g43880, LOC_Os05g43890, LOC_Os05g43950, LOC_Os05g43960, LOC_Os05g43970, LOC_Os05g44020, LOC_Os05g44060, LOC_Os05g44090, LOC_Os05g44110, LOC_Os05g44160, LOC_Os05g44190, LOC_Os05g44220, LOC_Os05g44260, LOC_Os05g44330, LOC_Os05g44340, LOC_Os05g44350, LOC_Os05g44390, LOC_Os05g44480, LOC_Os05g44580, LOC_Os05g44630, LOC_Os05g44650, LOC_Os05g44690,
LOC_Os05g44710, LOC_Os05g44720, LOC_Os05g44770, LOC_Os05g44780, LOC_Os05g44792, LOC_Os05g44800, LOC_Os05g44922, LOC_Os05g44950, LOC_Os05g44970, LOC_Os05g44980, LOC_Os05g45060, LOC_Os05g45070, LOC_Os05g45080, LOC_Os05g45110, LOC_Os05g45220, LOC_Os05g45230, LOC_Os05g45270, LOC_Os05g45280, LOC_Os05g45310, LOC_Os05g45320, LOC_Os05g45330, LOC_Os05g45340, LOC_Os05g45350, LOC_Os05g45360, LOC_Os05g45500,
LOC_Os05g45510, LOC_Os05g45520, LOC_Os05g45540, LOC_Os05g45560, LOC_Os05g45580, LOC_Os05g45590, LOC_Os05g45610, LOC_Os05g45640, LOC_Os05g45750, LOC_Os05g45760, LOC_Os05g45850, LOC_Os05g45880, LOC_Os05g45890, LOC_Os05g45910, LOC_Os05g45940, LOC_Os05g45950, LOC_Os05g46020, LOC_Os05g46040, LOC_Os05g46120, LOC_Os05g46130, LOC_Os05g46140, LOC_Os05g46160, LOC_Os05g46180, LOC_Os05g46200, LOC_Os05g46210,
LOC_Os05g46220, LOC_Os05g46260, LOC_Os05g46280, LOC_Os05g46290, LOC_Os05g46300, LOC_Os05g46320, LOC_Os05g46330, LOC_Os05g46390, LOC_Os05g46430, LOC_Os05g46440, LOC_Os05g46450, LOC_Os05g46520, LOC_Os05g46560, LOC_Os05g46570, LOC_Os05g46650, LOC_Os05g46670, LOC_Os05g46700, LOC_Os05g46750, LOC_Os05g46760, LOC_Os05g46780, LOC_Os05g46920, LOC_Os05g46930, LOC_Os05g46950, LOC_Os05g47446, LOC_Os05g47460,
LOC_Os05g47470, LOC_Os05g47480, LOC_Os05g47490, LOC_Os05g47510, LOC_Os05g47620, LOC_Os05g47630, LOC_Os05g47640, LOC_Os05g47650, LOC_Os05g47660, LOC_Os05g47670, LOC_Os05g47720, LOC_Os05g47810, LOC_Os05g47870, LOC_Os05g47890, LOC_Os05g47930, LOC_Os05g47940, LOC_Os05g47970, LOC_Os05g48070, LOC_Os05g48100, LOC_Os05g48120, LOC_Os05g48200, LOC_Os05g48220, LOC_Os05g48240, LOC_Os05g48260, LOC_Os05g48290,
LOC_Os05g48300, LOC_Os05g48310, LOC_Os05g48320, LOC_Os05g48340, LOC_Os05g48350, LOC_Os05g48370, LOC_Os05g48410, LOC_Os05g48422, LOC_Os05g48510, LOC_Os05g48520, LOC_Os05g48540, LOC_Os05g48580, LOC_Os05g48650, LOC_Os05g48730, LOC_Os05g48750, LOC_Os05g48800, LOC_Os05g48840, LOC_Os05g48880, LOC_Os05g48890, LOC_Os05g48930, LOC_Os05g48940, LOC_Os05g48950, LOC_Os05g49050, LOC_Os05g49100, LOC_Os05g49150,
LOC_Os05g49164, LOC_Os05g49210, LOC_Os05g49230, LOC_Os05g49250, LOC_Os05g49260, LOC_Os05g49310, LOC_Os05g49330, LOC_Os05g49340, LOC_Os05g49470, LOC_Os05g49480, LOC_Os05g49510, LOC_Os05g49620, LOC_Os05g49640, LOC_Os05g49650, LOC_Os05g49660, LOC_Os05g49670, LOC_Os05g49680, LOC_Os05g49690, LOC_Os05g49760, LOC_Os05g49780, LOC_Os05g49800, LOC_Os05g49810, LOC_Os05g49830, LOC_Os05g49860, LOC_Os05g49940,
LOC_Os05g49960, LOC_Os05g49990, LOC_Os05g50050, LOC_Os05g50090, LOC_Os05g50120, LOC_Os05g50220, LOC_Os05g50240, LOC_Os05g50330, LOC_Os05g50360, LOC_Os05g50370, LOC_Os05g50400, LOC_Os05g50410, LOC_Os05g50420, LOC_Os05g50440, LOC_Os05g50450, LOC_Os05g50480, LOC_Os05g50530, LOC_Os05g50640, LOC_Os05g50650, LOC_Os05g50654, LOC_Os05g50690, LOC_Os05g50700, LOC_Os05g50770, LOC_Os05g50810, LOC_Os05g50820,
LOC_Os05g50830, LOC_Os05g50840, LOC_Os05g50850, LOC_Os05g50880, LOC_Os05g50900, LOC_Os05g50910, LOC_Os05g50930, LOC_Os05g50950, LOC_Os05g51030, LOC_Os05g51060, LOC_Os05g51110, LOC_Os05g51119, LOC_Os05g51140, LOC_Os05g51250, LOC_Os05g51300, LOC_Os05g51380, LOC_Os05g51640, LOC_Os05g51650, LOC_Os05g51660, LOC_Os05g51754, LOC_Os05g51760, LOC_Os05g51810, LOC_Os05g51820, LOC_Os05g51830, LOC_Os05g51850,
LOC_Os05g51870, LOC_Os05g51920, LOC_Os05g51960, LOC_Os05g51970, LOC_Os05g52080, LOC_Os06g01010, LOC_Os06g01040, LOC_Os06g01130, LOC_Os06g01160, LOC_Os06g01170, LOC_Os06g01180, LOC_Os06g01190, LOC_Os06g01370, LOC_Os06g01460, LOC_Os06g01470, LOC_Os06g01510, LOC_Os06g01520, LOC_Os06g01580, LOC_Os06g01640, LOC_Os06g01670, LOC_Os06g01750, LOC_Os06g01810, LOC_Os06g01820, LOC_Os06g01830, LOC_Os06g01860,
LOC_Os06g01890, LOC_Os06g01920, LOC_Os06g01980, LOC_Os06g02100, LOC_Os06g02110, LOC_Os06g02120, LOC_Os06g02160, LOC_Os06g02170, LOC_Os06g02220, LOC_Os06g02270, LOC_Os06g02330, LOC_Os06g02340, LOC_Os06g02350, LOC_Os06g02430, LOC_Os06g02480, LOC_Os06g02510, LOC_Os06g02590, LOC_Os06g02600, LOC_Os06g02610, LOC_Os06g02680, LOC_Os06g02690, LOC_Os06g02710, LOC_Os06g02770, LOC_Os06g02820, LOC_Os06g02860,
LOC_Os06g03010, LOC_Os06g03030, LOC_Os06g03110, LOC_Os06g03130, LOC_Os06g03160, LOC_Os06g03165, LOC_Os06g03220, LOC_Os06g03270, LOC_Os06g03290, LOC_Os06g03340, LOC_Os06g03370, LOC_Os06g03410, LOC_Os06g03430, LOC_Os06g03450, LOC_Os06g03514, LOC_Os06g03530, LOC_Os06g03570, LOC_Os06g03610, LOC_Os06g03630, LOC_Os06g03650, LOC_Os06g03676, LOC_Os06g03720, LOC_Os06g03770, LOC_Os06g03790, LOC_Os06g03810,
LOC_Os06g03820, LOC_Os06g03850, LOC_Os06g03860, LOC_Os06g03880, LOC_Os06g03910, LOC_Os06g03920, LOC_Os06g03940, LOC_Os06g03980, LOC_Os06g04000, LOC_Os06g04030, LOC_Os06g04040, LOC_Os06g04140, LOC_Os06g04150, LOC_Os06g04190, LOC_Os06g04195, LOC_Os06g04210, LOC_Os06g04280, LOC_Os06g04380, LOC_Os06g04390, LOC_Os06g04399, LOC_Os06g04430, LOC_Os06g04440, LOC_Os06g04460, LOC_Os06g04470, LOC_Os06g04490,
LOC_Os06g04520, LOC_Os06g04540, LOC_Os06g04560, LOC_Os06g04580, LOC_Os06g04600, LOC_Os06g04620, LOC_Os06g04630, LOC_Os06g04650, LOC_Os06g04660, LOC_Os06g04670, LOC_Os06g04722, LOC_Os06g04780, LOC_Os06g04820, LOC_Os06g04830, LOC_Os06g04840, LOC_Os06g04900, LOC_Os06g04910, LOC_Os06g04920, LOC_Os06g04980, LOC_Os06g05080, LOC_Os06g05100, LOC_Os06g05110, LOC_Os06g05140, LOC_Os06g05180, LOC_Os06g05190,
LOC_Os06g05209, LOC_Os06g05250, LOC_Os06g05260, LOC_Os06g05284, LOC_Os06g05310, LOC_Os06g05350, LOC_Os06g05390, LOC_Os06g05410, LOC_Os06g05424, LOC_Os06g05540, LOC_Os06g05570, LOC_Os06g05620, LOC_Os06g05640, LOC_Os06g05650, LOC_Os06g05670, LOC_Os06g05710, LOC_Os06g05740, LOC_Os06g05750, LOC_Os06g05790, LOC_Os06g05880, LOC_Os06g05900, LOC_Os06g05910, LOC_Os06g05920, LOC_Os06g05950, LOC_Os06g05960,
LOC_Os06g06014, LOC_Os06g06040, LOC_Os06g06080, LOC_Os06g06100, LOC_Os06g06115, LOC_Os06g06130, LOC_Os06g06170, LOC_Os06g06180, LOC_Os06g06190, LOC_Os06g06230, LOC_Os06g06260, LOC_Os06g06270, LOC_Os06g06280, LOC_Os06g06330, LOC_Os06g06340, LOC_Os06g06370, LOC_Os06g06410, LOC_Os06g06420, LOC_Os06g06470, LOC_Os06g06480, LOC_Os06g06510, LOC_Os06g06530, LOC_Os06g06540, LOC_Os06g06550, LOC_Os06g06600,
LOC_Os06g06610, LOC_Os06g06620, LOC_Os06g06650, LOC_Os06g06670, LOC_Os06g06680, LOC_Os06g06690, LOC_Os06g06720, LOC_Os06g06730, LOC_Os06g06740, LOC_Os06g06802, LOC_Os06g06870, LOC_Os06g06910, LOC_Os06g06950, LOC_Os06g06970, LOC_Os06g06980, LOC_Os06g07060, LOC_Os06g07110, LOC_Os06g07120, LOC_Os06g07130, LOC_Os06g07140, LOC_Os06g07150, LOC_Os06g07160, LOC_Os06g07190, LOC_Os06g07210, LOC_Os06g07230,
LOC_Os06g07240, LOC_Os06g07350, LOC_Os06g07380, LOC_Os06g07390, LOC_Os06g07430, LOC_Os06g07460, LOC_Os06g07470, LOC_Os06g07474, LOC_Os06g07480, LOC_Os06g07490, LOC_Os06g07580, LOC_Os06g07590, LOC_Os06g07620, LOC_Os06g07650, LOC_Os06g07660, LOC_Os06g07770, LOC_Os06g07780, LOC_Os06g07800, LOC_Os06g07810, LOC_Os06g07820, LOC_Os06g07850, LOC_Os06g07860, LOC_Os06g07869, LOC_Os06g07878, LOC_Os06g07887,
LOC_Os06g07896, LOC_Os06g07914, LOC_Os06g07941, LOC_Os06g07960, LOC_Os06g07969, LOC_Os06g07978, LOC_Os06g08014, LOC_Os06g08041, LOC_Os06g08080, LOC_Os06g08100, LOC_Os06g08140, LOC_Os06g08200, LOC_Os06g08250, LOC_Os06g08290, LOC_Os06g08300, LOC_Os06g08310, LOC_Os06g08320, LOC_Os06g08350, LOC_Os06g08380, LOC_Os06g08390, LOC_Os06g08410, LOC_Os06g08460, LOC_Os06g08500, LOC_Os06g08510, LOC_Os06g08520,
LOC_Os06g08564, LOC_Os06g08610, LOC_Os06g08620, LOC_Os06g08660, LOC_Os06g08730, LOC_Os06g08740, LOC_Os06g08760, LOC_Os06g08790, LOC_Os06g08800, LOC_Os06g08810, LOC_Os06g08820, LOC_Os06g08830, LOC_Os06g08840, LOC_Os06g08870, LOC_Os06g08890, LOC_Os06g08900, LOC_Os06g08910, LOC_Os06g08920, LOC_Os06g08960, LOC_Os06g08990, LOC_Os06g09000, LOC_Os06g09020, LOC_Os06g09030, LOC_Os06g09040, LOC_Os06g09050,
LOC_Os06g09060, LOC_Os06g09080, LOC_Os06g09090, LOC_Os06g09110, LOC_Os06g09120, LOC_Os06g09220, LOC_Os06g09240, LOC_Os06g09250, LOC_Os06g09290, LOC_Os06g09310, LOC_Os06g09380, LOC_Os06g09400, LOC_Os06g09550, LOC_Os06g09570, LOC_Os06g09600, LOC_Os06g09620, LOC_Os06g09630, LOC_Os06g09660, LOC_Os06g09800, LOC_Os06g09810, LOC_Os06g09830, LOC_Os06g09840, LOC_Os06g09860, LOC_Os06g09910, LOC_Os06g09930,
LOC_Os06g09940, LOC_Os06g09950, LOC_Os06g09960, LOC_Os06g10010, LOC_Os06g10060, LOC_Os06g10100, LOC_Os06g10160, LOC_Os06g10220, LOC_Os06g10240, LOC_Os06g10280, LOC_Os06g10300, LOC_Os06g10310, LOC_Os06g10320, LOC_Os06g10330, LOC_Os06g10340, LOC_Os06g10370, LOC_Os06g10410, LOC_Os06g10420, LOC_Os06g10440, LOC_Os06g10450, LOC_Os06g10460, LOC_Os06g10470, LOC_Os06g10600, LOC_Os06g10690, LOC_Os06g10700,
LOC_Os06g10720, LOC_Os06g10770, LOC_Os06g10780, LOC_Os06g10800, LOC_Os06g10810, LOC_Os06g10840, LOC_Os06g10900, LOC_Os06g10920, LOC_Os06g10930, LOC_Os06g10940, LOC_Os06g10950, LOC_Os06g10980, LOC_Os06g11050, LOC_Os06g11060, LOC_Os06g11120, LOC_Os06g11135, LOC_Os06g11220, LOC_Os06g11230, LOC_Os06g11260, LOC_Os06g11280, LOC_Os06g11330, LOC_Os06g11370, LOC_Os06g11400, LOC_Os06g11420, LOC_Os06g11430,
LOC_Os06g11440, LOC_Os06g11520, LOC_Os06g11600, LOC_Os06g11640, LOC_Os06g11710, LOC_Os06g11720, LOC_Os06g11740, LOC_Os06g11820, LOC_Os06g11830, LOC_Os06g11870, LOC_Os06g11910, LOC_Os06g11930, LOC_Os06g11970, LOC_Os06g12000, LOC_Os06g12030, LOC_Os06g12050, LOC_Os06g12060, LOC_Os06g12070, LOC_Os06g12080, LOC_Os06g12100, LOC_Os06g12110, LOC_Os06g12120, LOC_Os06g12129, LOC_Os06g12150, LOC_Os06g12160,
LOC_Os06g12190, LOC_Os06g12210, LOC_Os06g12220, LOC_Os06g12290, LOC_Os06g12330, LOC_Os06g12340, LOC_Os06g12360, LOC_Os06g12370, LOC_Os06g12380, LOC_Os06g12400, LOC_Os06g12410, LOC_Os06g12490, LOC_Os06g12510, LOC_Os06g12530, LOC_Os06g12590, LOC_Os06g12610, LOC_Os06g12660, LOC_Os06g12730, LOC_Os06g12840, LOC_Os06g12850, LOC_Os06g12876, LOC_Os06g12920, LOC_Os06g12940, LOC_Os06g12950, LOC_Os06g12990,
LOC_Os06g13000, LOC_Os06g13010, LOC_Os06g13020, LOC_Os06g13050, LOC_Os06g13060, LOC_Os06g13070, LOC_Os06g13080, LOC_Os06g13090, LOC_Os06g13110, LOC_Os06g13170, LOC_Os06g13190, LOC_Os06g13220, LOC_Os06g13330, LOC_Os06g13410, LOC_Os06g13420, LOC_Os06g13450, LOC_Os06g13470, LOC_Os06g13580, LOC_Os06g13600, LOC_Os06g13640, LOC_Os06g13650, LOC_Os06g13670, LOC_Os06g13680, LOC_Os06g13700, LOC_Os06g13710,
LOC_Os06g13730, LOC_Os06g13810, LOC_Os06g13850, LOC_Os06g13880, LOC_Os06g13940, LOC_Os06g13950, LOC_Os06g13960, LOC_Os06g13990, LOC_Os06g14010, LOC_Os06g14030, LOC_Os06g14040, LOC_Os06g14070, LOC_Os06g14080, LOC_Os06g14090, LOC_Os06g14110, LOC_Os06g14170, LOC_Os06g14180, LOC_Os06g14190, LOC_Os06g14260, LOC_Os06g14280, LOC_Os06g14300, LOC_Os06g14340, LOC_Os06g14390, LOC_Os06g14430, LOC_Os06g14440,
LOC_Os06g14500, LOC_Os06g14520, LOC_Os06g14550, LOC_Os06g14580, LOC_Os06g14620, LOC_Os06g14630, LOC_Os06g14650, LOC_Os06g14690, LOC_Os06g14700, LOC_Os06g14750, LOC_Os06g14770, LOC_Os06g14790, LOC_Os06g14810, LOC_Os06g14830, LOC_Os06g14930, LOC_Os06g14940, LOC_Os06g14950, LOC_Os06g14960, LOC_Os06g14980, LOC_Os06g15020, LOC_Os06g15080, LOC_Os06g15130, LOC_Os06g15180, LOC_Os06g15200, LOC_Os06g15210,
LOC_Os06g15240, LOC_Os06g15360, LOC_Os06g15380, LOC_Os06g15410, LOC_Os06g15430, LOC_Os06g15480, LOC_Os06g15520, LOC_Os06g15550, LOC_Os06g15570, LOC_Os06g15600, LOC_Os06g15640, LOC_Os06g15700, LOC_Os06g15750, LOC_Os06g15760, LOC_Os06g15910, LOC_Os06g15980, LOC_Os06g15995, LOC_Os06g16030, LOC_Os06g16040, LOC_Os06g16110, LOC_Os06g16130, LOC_Os06g16140, LOC_Os06g16150, LOC_Os06g16170, LOC_Os06g16290,
LOC_Os06g16390, LOC_Os06g16530, LOC_Os06g16560, LOC_Os06g16710, LOC_Os06g16840, LOC_Os06g16860, LOC_Os06g16960, LOC_Os06g16980, LOC_Os06g17050, LOC_Os06g17070, LOC_Os06g17090, LOC_Os06g17100, LOC_Os06g17130, LOC_Os06g17140, LOC_Os06g17250, LOC_Os06g17280, LOC_Os06g17290, LOC_Os06g17470, LOC_Os06g17480, LOC_Os06g17500, LOC_Os06g17510, LOC_Os06g17590, LOC_Os06g17610, LOC_Os06g17690, LOC_Os06g17700,
LOC_Os06g17760, LOC_Os06g17830, LOC_Os06g17950, LOC_Os06g18040, LOC_Os06g18150, LOC_Os06g18160, LOC_Os06g18690, LOC_Os06g18720, LOC_Os06g18750, LOC_Os06g18800, LOC_Os06g18860, LOC_Os06g18920, LOC_Os06g18960, LOC_Os06g19030, LOC_Os06g19040, LOC_Os06g19110, LOC_Os06g19220, LOC_Os06g19380, LOC_Os06g19390, LOC_Os06g19420, LOC_Os06g19460, LOC_Os06g19480, LOC_Os06g19490, LOC_Os06g19500, LOC_Os06g19590,
LOC_Os06g19610, LOC_Os06g19620, LOC_Os06g19640, LOC_Os06g19650, LOC_Os06g19690, LOC_Os06g19700, LOC_Os06g19730, LOC_Os06g19810, LOC_Os06g19820, LOC_Os06g19854, LOC_Os06g19870, LOC_Os06g19880, LOC_Os06g19900, LOC_Os06g19940, LOC_Os06g19970, LOC_Os06g20030, LOC_Os06g20050, LOC_Os06g20060, LOC_Os06g20090, LOC_Os06g20130, LOC_Os06g20140, LOC_Os06g20180, LOC_Os06g20190, LOC_Os06g20230, LOC_Os06g20300,
LOC_Os06g20354, LOC_Os06g20380, LOC_Os06g20390, LOC_Os06g20440, LOC_Os06g20470, LOC_Os06g20500, LOC_Os06g20530, LOC_Os06g20730, LOC_Os06g20760, LOC_Os06g20830, LOC_Os06g20930, LOC_Os06g21080, LOC_Os06g21090, LOC_Os06g21120, LOC_Os06g21130, LOC_Os06g21150, LOC_Os06g21290, LOC_Os06g21410, LOC_Os06g21420, LOC_Os06g21430, LOC_Os06g21470, LOC_Os06g21480, LOC_Os06g21516, LOC_Os06g21530, LOC_Os06g21550,
LOC_Os06g21590, LOC_Os06g21650, LOC_Os06g21660, LOC_Os06g21830, LOC_Os06g22060, LOC_Os06g22120, LOC_Os06g22130, LOC_Os06g22140, LOC_Os06g22150, LOC_Os06g22170, LOC_Os06g22200, LOC_Os06g22210, LOC_Os06g22260, LOC_Os06g22280, LOC_Os06g22400, LOC_Os06g22540, LOC_Os06g22620, LOC_Os06g22640, LOC_Os06g22660, LOC_Os06g22690, LOC_Os06g22820, LOC_Os06g22829, LOC_Os06g22860, LOC_Os06g23030, LOC_Os06g23040,
LOC_Os06g23050, LOC_Os06g23100, LOC_Os06g23160, LOC_Os06g23180, LOC_Os06g23330, LOC_Os06g23380, LOC_Os06g23440, LOC_Os06g23504, LOC_Os06g23530, LOC_Os06g23540, LOC_Os06g23600, LOC_Os06g23684, LOC_Os06g23770, LOC_Os06g23790, LOC_Os06g23810, LOC_Os06g23860, LOC_Os06g24000, LOC_Os06g24030, LOC_Os06g24040, LOC_Os06g24130, LOC_Os06g24150, LOC_Os06g24160, LOC_Os06g24260, LOC_Os06g24320, LOC_Os06g24370,
LOC_Os06g24390, LOC_Os06g24404, LOC_Os06g24430, LOC_Os06g24480, LOC_Os06g24500, LOC_Os06g24560, LOC_Os06g24620, LOC_Os06g24640, LOC_Os06g24690, LOC_Os06g24770, LOC_Os06g24830, LOC_Os06g24910, LOC_Os06g25000, LOC_Os06g25090, LOC_Os06g25130, LOC_Os06g25150, LOC_Os06g25240, LOC_Os06g25260, LOC_Os06g25460, LOC_Os06g25470, LOC_Os06g25590, LOC_Os06g25830, LOC_Os06g25940, LOC_Os06g25990, LOC_Os06g26080,
LOC_Os06g26170, LOC_Os06g26180, LOC_Os06g26270, LOC_Os06g26280, LOC_Os06g26290, LOC_Os06g27610, LOC_Os06g27650, LOC_Os06g27720, LOC_Os06g27740, LOC_Os06g27920, LOC_Os06g28110, LOC_Os06g28170, LOC_Os06g28230, LOC_Os06g28260, LOC_Os06g28520, LOC_Os06g28540, LOC_Os06g28560, LOC_Os06g28680, LOC_Os06g28700, LOC_Os06g28730, LOC_Os06g28740, LOC_Os06g28870, LOC_Os06g28890, LOC_Os06g28960, LOC_Os06g28970,
LOC_Os06g29010, LOC_Os06g29060, LOC_Os06g29100, LOC_Os06g29190, LOC_Os06g29270, LOC_Os06g29290, LOC_Os06g29330, LOC_Os06g29360, LOC_Os06g29380, LOC_Os06g29430, LOC_Os06g29490, LOC_Os06g29700, LOC_Os06g29710, LOC_Os06g29800, LOC_Os06g29860, LOC_Os06g29880, LOC_Os06g29900, LOC_Os06g29930, LOC_Os06g29940, LOC_Os06g30020, LOC_Os06g30030, LOC_Os06g30060, LOC_Os06g30210, LOC_Os06g30230, LOC_Os06g30250,
LOC_Os06g30320, LOC_Os06g30330, LOC_Os06g30390, LOC_Os06g30400, LOC_Os06g30420, LOC_Os06g30440, LOC_Os06g30460, LOC_Os06g30470, LOC_Os06g30570, LOC_Os06g30620, LOC_Os06g30650, LOC_Os06g30660, LOC_Os06g30760, LOC_Os06g30770, LOC_Os06g30780, LOC_Os06g30790, LOC_Os06g30830, LOC_Os06g30850, LOC_Os06g30860, LOC_Os06g30870, LOC_Os06g30901, LOC_Os06g30920, LOC_Os06g30940, LOC_Os06g31010, LOC_Os06g31050,
LOC_Os06g31060, LOC_Os06g31170, LOC_Os06g31210, LOC_Os06g31220, LOC_Os06g31290, LOC_Os06g31340, LOC_Os06g31360, LOC_Os06g31380, LOC_Os06g31390, LOC_Os06g31400, LOC_Os06g31410, LOC_Os06g31450, LOC_Os06g31470, LOC_Os06g31630, LOC_Os06g31660, LOC_Os06g31710, LOC_Os06g31720, LOC_Os06g31880, LOC_Os06g32230, LOC_Os06g32270, LOC_Os06g32310, LOC_Os06g32330, LOC_Os06g32340, LOC_Os06g32360, LOC_Os06g32420,
LOC_Os06g32430, LOC_Os06g32440, LOC_Os06g32460, LOC_Os06g32500, LOC_Os06g32610, LOC_Os06g32690, LOC_Os06g32700, LOC_Os06g32750, LOC_Os06g32840, LOC_Os06g32850, LOC_Os06g33060, LOC_Os06g33160, LOC_Os06g33170, LOC_Os06g33190, LOC_Os06g33240, LOC_Os06g33250, LOC_Os06g33340, LOC_Os06g33350, LOC_Os06g33370, LOC_Os06g33400, LOC_Os06g33410, LOC_Os06g33470, LOC_Os06g33520, LOC_Os06g33549, LOC_Os06g33590,
LOC_Os06g33600, LOC_Os06g33620, LOC_Os06g33750, LOC_Os06g33759, LOC_Os06g33910, LOC_Os06g33970, LOC_Os06g33980, LOC_Os06g34060, LOC_Os06g34080, LOC_Os06g34090, LOC_Os06g34220, LOC_Os06g34330, LOC_Os06g34350, LOC_Os06g34360, LOC_Os06g34420, LOC_Os06g34520, LOC_Os06g34530, LOC_Os06g34540, LOC_Os06g34630, LOC_Os06g34640, LOC_Os06g34660, LOC_Os06g34690, LOC_Os06g34710, LOC_Os06g34730, LOC_Os06g34830,
LOC_Os06g34840, LOC_Os06g34860, LOC_Os06g34880, LOC_Os06g34910, LOC_Os06g34930, LOC_Os06g34950, LOC_Os06g35160, LOC_Os06g35230, LOC_Os06g35370, LOC_Os06g35440, LOC_Os06g35450, LOC_Os06g35470, LOC_Os06g35524, LOC_Os06g35580, LOC_Os06g35650, LOC_Os06g35730, LOC_Os06g35740, LOC_Os06g35840, LOC_Os06g35890, LOC_Os06g35900, LOC_Os06g35950, LOC_Os06g36010, LOC_Os06g36080, LOC_Os06g36160, LOC_Os06g36170,
LOC_Os06g36220, LOC_Os06g36230, LOC_Os06g36260, LOC_Os06g36310, LOC_Os06g36430, LOC_Os06g36510, LOC_Os06g36530, LOC_Os06g36600, LOC_Os06g36630, LOC_Os06g36650, LOC_Os06g36660, LOC_Os06g36700, LOC_Os06g36710, LOC_Os06g36750, LOC_Os06g36760, LOC_Os06g36770, LOC_Os06g36870, LOC_Os06g36910, LOC_Os06g36920, LOC_Os06g36930, LOC_Os06g36940, LOC_Os06g36980, LOC_Os06g36990, LOC_Os06g37000, LOC_Os06g37020,
LOC_Os06g37070, LOC_Os06g37140, LOC_Os06g37190, LOC_Os06g37280, LOC_Os06g37300, LOC_Os06g37364, LOC_Os06g37410, LOC_Os06g37430, LOC_Os06g37440, LOC_Os06g37460, LOC_Os06g37480, LOC_Os06g37530, LOC_Os06g37600, LOC_Os06g37620, LOC_Os06g37700, LOC_Os06g37710, LOC_Os06g37740, LOC_Os06g37830, LOC_Os06g38050, LOC_Os06g38056, LOC_Os06g38120, LOC_Os06g38130, LOC_Os06g38140, LOC_Os06g38150, LOC_Os06g38250,
LOC_Os06g38320, LOC_Os06g38330, LOC_Os06g38360, LOC_Os06g38400, LOC_Os06g38430, LOC_Os06g38460, LOC_Os06g38470, LOC_Os06g38480, LOC_Os06g38500, LOC_Os06g38594, LOC_Os06g38764, LOC_Os06g38810, LOC_Os06g38840, LOC_Os06g38850, LOC_Os06g38890, LOC_Os06g38920, LOC_Os06g38950, LOC_Os06g38980, LOC_Os06g39030, LOC_Os06g39070, LOC_Os06g39080, LOC_Os06g39100, LOC_Os06g39110, LOC_Os06g39200, LOC_Os06g39210,
LOC_Os06g39220, LOC_Os06g39260, LOC_Os06g39280, LOC_Os06g39290, LOC_Os06g39344, LOC_Os06g39400, LOC_Os06g39410, LOC_Os06g39450, LOC_Os06g39460, LOC_Os06g39470, LOC_Os06g39480, LOC_Os06g39530, LOC_Os06g39550, LOC_Os06g39560, LOC_Os06g39580, LOC_Os06g39590, LOC_Os06g39640, LOC_Os06g39650, LOC_Os06g39660, LOC_Os06g39680, LOC_Os06g39750, LOC_Os06g39770, LOC_Os06g39780, LOC_Os06g39800, LOC_Os06g39830,
LOC_Os06g39875, LOC_Os06g39880, LOC_Os06g40010, LOC_Os06g40020, LOC_Os06g40040, LOC_Os06g40050, LOC_Os06g40090, LOC_Os06g40110, LOC_Os06g40130, LOC_Os06g40140, LOC_Os06g40200, LOC_Os06g40210, LOC_Os06g40230, LOC_Os06g40240, LOC_Os06g40250, LOC_Os06g40270, LOC_Os06g40330, LOC_Os06g40370, LOC_Os06g40390, LOC_Os06g40420, LOC_Os06g40510, LOC_Os06g40530, LOC_Os06g40540, LOC_Os06g40560, LOC_Os06g40570,
LOC_Os06g40680, LOC_Os06g40720, LOC_Os06g40740, LOC_Os06g40770, LOC_Os06g40790, LOC_Os06g40809, LOC_Os06g40840, LOC_Os06g40990, LOC_Os06g41020, LOC_Os06g41030, LOC_Os06g41040, LOC_Os06g41050, LOC_Os06g41060, LOC_Os06g41210, LOC_Os06g41270, LOC_Os06g41300, LOC_Os06g41390, LOC_Os06g41520, LOC_Os06g41550, LOC_Os06g41580, LOC_Os06g41590, LOC_Os06g41600, LOC_Os06g41620, LOC_Os06g41650, LOC_Os06g41680,
LOC_Os06g41690, LOC_Os06g41720, LOC_Os06g41740, LOC_Os06g41750, LOC_Os06g41800, LOC_Os06g41820, LOC_Os06g41830, LOC_Os06g41850, LOC_Os06g41870, LOC_Os06g41890, LOC_Os06g41910, LOC_Os06g41920, LOC_Os06g41980, LOC_Os06g41990, LOC_Os06g42020, LOC_Os06g42040, LOC_Os06g42060, LOC_Os06g42140, LOC_Os06g42150, LOC_Os06g42205, LOC_Os06g42210, LOC_Os06g42220, LOC_Os06g42250, LOC_Os06g42290, LOC_Os06g42310,
LOC_Os06g42320, LOC_Os06g42330, LOC_Os06g42350, LOC_Os06g42430, LOC_Os06g42460, LOC_Os06g42550, LOC_Os06g42560, LOC_Os06g42580, LOC_Os06g42620, LOC_Os06g42630, LOC_Os06g42700, LOC_Os06g42710, LOC_Os06g42730, LOC_Os06g42770, LOC_Os06g42780, LOC_Os06g42790, LOC_Os06g42810, LOC_Os06g42824, LOC_Os06g42840, LOC_Os06g42870, LOC_Os06g42900, LOC_Os06g42910, LOC_Os06g42990, LOC_Os06g43010, LOC_Os06g43030
